Organism: Actinorugispora endophytica. Proteins placed by automatic annotation (unreviewed entries).

Member: N-acylneuraminate cytidylyltransferase (EC 2.7.7.43). Genes: EV190_101882 (A0A4V3D9H7)
  an N-acylneuraminate + CTP = a CMP-N-acyl-beta-neuraminate + diphosphate [RHEA:11344]

Pathway: N-acetylneuraminate metabolism (amino-sugar metabolism) in Actinorugispora endophytica.
